MapMan bin: Cellular respiration > tricarboxylic acid cycle > succinate dehydrogenase complex > components > membrane-anchor component SDH3
Species: Malus domestica
Database: MapMan bin assignment (PLAZA 5.0)
Identifier: 2.3.6.1.3
Parent bin: Cellular respiration > tricarboxylic acid cycle > succinate dehydrogenase complex > components

Genes assigned to this bin (1):
- MD11G1291100
